# PRKY
Organism: Homo sapiens
Modification: phosphorylation
Evidence: text mining, prediction, high-throughput screens or automatic expansion of pathway diagrams; not curated as such by hand; the effect may be indirect

Proteins and sites reported downstream:
1. DAZAP1: Ser204 [PhosphoNetworks]
2. NFATC3: Ser211 [PhosphoNetworks]; Ser459 [PhosphoNetworks]
3. ZYX: Ser259 [PhosphoNetworks]; Ser288 [PhosphoNetworks]